Lipoprotein biosynthesis (diacylglyceryl transfer) in Amycolatopsis eburnea

Class: Protein modification. Proteins placed by automatic annotation (unreviewed entries).

Member: phosphatidylglycerol--prolipoprotein diacylglyceryl transferase (EC 2.5.1.145). Genes: lgt (EIY87_06915, A0A427THA8)
  L-cysteinyl-[prolipoprotein] + a 1,2-diacyl-sn-glycero-3-phospho-(1'-sn-glycerol) = an S-1,2-diacyl-sn-glyceryl-L-cysteinyl-[prolipoprotein] + sn-glycerol 1-phosphate + H(+) [RHEA:56712]
